Pathway: Purine metabolism - Haliotis rufescens (red abalone)
KEGG pathway hrf00230
Organism: Haliotis rufescens (red abalone) (Eukaryotes > Animals > other Protostomes > Mollusks)
Projected from a reference pathway through KEGG orthologs, so not all of it need apply to this organism.
Class: Metabolism > Nucleotide metabolism

## De novo purine biosynthesis, PRPP + glutamine => IMP (module M00048, complete in this genome)
1) 5-Phospho-alpha-D-ribose 1-diphosphate + L-Glutamine => 5-Phosphoribosylamine. 5-Phosphoribosylamine + Diphosphate + L-Glutamate <=> L-Glutamine + 5-Phospho-alpha-D-ribose 1-diphosphate + H2O (R01072, EC 2.4.2.14). Catalysed by amidophosphoribosyltransferase: 124132687.
2) 5-Phosphoribosylamine => 5'-Phosphoribosylglycinamide. ATP + 5-Phosphoribosylamine + Glycine <=> ADP + Orthophosphate + 5'-Phosphoribosylglycinamide (R04144, EC 6.3.4.13). Catalysed by phosphoribosylamine--glycine ligase / phosphoribosylglycinamide formyltransferase / phosphoribosylformylglycinamidine cyclo-ligase: 124126505.
3) 5'-Phosphoribosylglycinamide => 5'-Phosphoribosyl-N-formylglycinamide. 10-Formyltetrahydrofolate + 5'-Phosphoribosylglycinamide <=> Tetrahydrofolate + 5'-Phosphoribosyl-N-formylglycinamide (R04325, EC 2.1.2.2). Catalysed by phosphoribosylamine--glycine ligase / phosphoribosylglycinamide formyltransferase / phosphoribosylformylglycinamidine cyclo-ligase: 124126505.
4) 5'-Phosphoribosyl-N-formylglycinamide => 2-(Formamido)-N1-(5'-phosphoribosyl)acetamidine. ATP + 5'-Phosphoribosyl-N-formylglycinamide + L-Glutamine + H2O <=> ADP + Orthophosphate + 2-(Formamido)-N1-(5'-phosphoribosyl)acetamidine + L-Glutamate (R04463, EC 6.3.5.3). Catalysed by phosphoribosylformylglycinamidine synthase: 124141849.
5) 2-(Formamido)-N1-(5'-phosphoribosyl)acetamidine => Aminoimidazole ribotide. ATP + 2-(Formamido)-N1-(5'-phosphoribosyl)acetamidine <=> ADP + Orthophosphate + Aminoimidazole ribotide (R04208, EC 6.3.3.1). Catalysed by phosphoribosylamine--glycine ligase / phosphoribosylglycinamide formyltransferase / phosphoribosylformylglycinamidine cyclo-ligase: 124126505.
6) Aminoimidazole ribotide => 5-Carboxyamino-1-(5-phospho-D-ribosyl)imidazole. Reaction R07404. No gene is listed for this step.
7) 5-Carboxyamino-1-(5-phospho-D-ribosyl)imidazole <=> 1-(5-Phospho-D-ribosyl)-5-amino-4-imidazolecarboxylate. Reaction R07405. No gene is listed for this step.
- Alternative to steps 6-7: Aminoimidazole ribotide <=> 1-(5-Phospho-D-ribosyl)-5-amino-4-imidazolecarboxylate. 1-(5-Phospho-D-ribosyl)-5-amino-4-imidazolecarboxylate <=> Aminoimidazole ribotide + CO2 (R04209, EC 4.1.1.21). Catalysed by phosphoribosylaminoimidazole carboxylase / phosphoribosylaminoimidazole-succinocarboxamide synthase: 124132688.
8) 1-(5-Phospho-D-ribosyl)-5-amino-4-imidazolecarboxylate <=> 1-(5'-Phosphoribosyl)-5-amino-4-(N-succinocarboxamide)-imidazole. ATP + 1-(5-Phospho-D-ribosyl)-5-amino-4-imidazolecarboxylate + L-Aspartate <=> ADP + Orthophosphate + 1-(5'-Phosphoribosyl)-5-amino-4-(N-succinocarboxamide)-imidazole (R04591, EC 6.3.2.6). Catalysed by phosphoribosylaminoimidazole carboxylase / phosphoribosylaminoimidazole-succinocarboxamide synthase: 124132688.
9) 1-(5'-Phosphoribosyl)-5-amino-4-(N-succinocarboxamide)-imidazole <=> 1-(5'-Phosphoribosyl)-5-amino-4-imidazolecarboxamide. 1-(5'-Phosphoribosyl)-5-amino-4-(N-succinocarboxamide)-imidazole <=> Fumarate + 1-(5'-Phosphoribosyl)-5-amino-4-imidazolecarboxamide (R04559, EC 4.3.2.2). Catalysed by adenylosuccinate lyase: 124132355.
10) 1-(5'-Phosphoribosyl)-5-amino-4-imidazolecarboxamide => 1-(5'-Phosphoribosyl)-5-formamido-4-imidazolecarboxamide. 10-Formyltetrahydrofolate + 1-(5'-Phosphoribosyl)-5-amino-4-imidazolecarboxamide <=> Tetrahydrofolate + 1-(5'-Phosphoribosyl)-5-formamido-4-imidazolecarboxamide (R04560, EC 2.1.2.3). Catalysed by phosphoribosylaminoimidazolecarboxamide formyltransferase / IMP cyclohydrolase: 124116777.
11) 1-(5'-Phosphoribosyl)-5-formamido-4-imidazolecarboxamide <=> IMP. IMP + H2O <=> 1-(5'-Phosphoribosyl)-5-formamido-4-imidazolecarboxamide (R01127, EC 3.5.4.10). Catalysed by phosphoribosylaminoimidazolecarboxamide formyltransferase / IMP cyclohydrolase: 124116777.

## Adenine ribonucleotide degradation, AMP => Urate (module M00958, complete in this genome)
1) AMP => IMP. AMP + H2O <=> IMP + Ammonia (R00181, EC 3.5.4.6). Catalysed by AMP deaminase: 124115188.
2) IMP => Inosine. IMP + H2O <=> Inosine + Orthophosphate (R01126, EC 3.1.3.5). Catalysed by 5'-nucleotidase: 124133970, 124139372, 124142363, 124143379; 5'-nucleotidase: 124138239, 124147353, 124147354, 124147355, 124147356, 124147357.
3) From the substrate of step 1: AMP => Adenosine. AMP + H2O <=> Adenosine + Orthophosphate (R00183, EC 3.1.3.5). Catalysed by 5'-nucleotidase: 124133970, 124139372, 124142363, 124143379; 5'-nucleotidase: 124138239, 124147353, 124147354, 124147355, 124147356, 124147357.
4) Adenosine => Inosine. Adenosine + H2O <=> Inosine + Ammonia (R01560, EC 3.5.4.4). Catalysed by adenosine deaminase: 124124176; purine-nucleoside/S-methyl-5'-thioadenosine phosphorylase / adenosine deaminase: 124134054, 124134056; adenosine deaminase CECR1: 124113468, 124113469, 124142573.
5) Inosine <=> Hypoxanthine. Inosine + Orthophosphate <=> Hypoxanthine + alpha-D-Ribose 1-phosphate (R01863, EC 2.4.2.1). Catalysed by purine-nucleoside phosphorylase: 124134620, 124140689; purine-nucleoside/S-methyl-5'-thioadenosine phosphorylase / adenosine deaminase: 124134054, 124134056.
6) Hypoxanthine => Xanthine. Hypoxanthine + NAD+ + H2O <=> Xanthine + NADH + H+ (R01768, EC 1.17.1.4). Catalysed by xanthine dehydrogenase/oxidase: 124121495, 124123849, 124123859, 124131799, 124131800, 124131803, 124138159, 124138160, 124138161, 124138163, 124138164, 124138211, 124138597, 124142279, 124142280, 124145701, 124146369, 125371665. Alternatively: Hypoxanthine + Oxygen + H2O <=> Xanthine + Hydrogen peroxide (R01769, EC 1.17.3.2). Catalysed by xanthine dehydrogenase/oxidase: 124121495, 124123849, 124123859, 124131799, 124131800, 124131803, 124138159, 124138160, 124138161, 124138163, 124138164, 124138211, 124138597, 124142279, 124142280, 124145701, 124146369, 125371665.
7) Xanthine => Urate. Xanthine + NAD+ + H2O <=> Urate + NADH + H+ (R02103, EC 1.17.1.4). Catalysed by xanthine dehydrogenase/oxidase: 124121495, 124123849, 124123859, 124131799, 124131800, 124131803, 124138159, 124138160, 124138161, 124138163, 124138164, 124138211, 124138597, 124142279, 124142280, 124145701, 124146369, 125371665. Alternatively: Xanthine + H2O + Oxygen <=> Urate + Hydrogen peroxide (R02107, EC 1.17.3.2). Catalysed by xanthine dehydrogenase/oxidase: 124121495, 124123849, 124123859, 124131799, 124131800, 124131803, 124138159, 124138160, 124138161, 124138163, 124138164, 124138211, 124138597, 124142279, 124142280, 124145701, 124146369, 125371665.

## Adenine ribonucleotide biosynthesis, IMP => ADP,ATP (module M00049, complete in this genome)
1) IMP => N6-(1,2-Dicarboxyethyl)-AMP. GTP + IMP + L-Aspartate <=> GDP + Orthophosphate + N6-(1,2-Dicarboxyethyl)-AMP (R01135, EC 6.3.4.4). Catalysed by adenylosuccinate synthase: 124111979.
2) N6-(1,2-Dicarboxyethyl)-AMP => AMP. N6-(1,2-Dicarboxyethyl)-AMP <=> Fumarate + AMP (R01083, EC 4.3.2.2). Catalysed by adenylosuccinate lyase: 124132355.
3) AMP <=> ADP. ATP + AMP <=> 2 ADP (R00127, EC 2.7.4.3). Catalysed by adenylate kinase: 124115740, 124124370, 124149138; adenylate kinase: 124136940; adenylate/nucleoside-diphosphate kinase: 124138984. Alternatively: Nucleoside triphosphate + AMP <=> NDP + ADP (R00333, EC 2.7.4.10). Catalysed by nucleoside-triphosphate--adenylate kinase: 124136167.
4) ADP <=> ATP. ATP + NDP <=> ADP + Nucleoside triphosphate (R00331, EC 2.7.4.6). Catalysed by nucleoside-diphosphate kinase: 124112757, 124117421, 124149625; adenylate/nucleoside-diphosphate kinase: 124138984.

## Guanine ribonucleotide biosynthesis, IMP => GDP,GTP (module M00050, complete in this genome)
1) IMP => Xanthosine 5'-phosphate. IMP + NAD+ + H2O <=> Xanthosine 5'-phosphate + NADH + H+ (R01130, EC 1.1.1.205). Catalysed by IMP dehydrogenase: 124120679.
2) Xanthosine 5'-phosphate => GMP. ATP + Xanthosine 5'-phosphate + Ammonia <=> AMP + Diphosphate + GMP (R01230, EC 6.3.5.2). Catalysed by GMP synthase (glutamine-hydrolysing): 124118113. Alternatively: ATP + Xanthosine 5'-phosphate + L-Glutamine + H2O <=> AMP + Diphosphate + GMP + L-Glutamate (R01231, EC 6.3.5.2). Catalysed by GMP synthase (glutamine-hydrolysing): 124118113.
3) GMP <=> GDP. ATP + GMP <=> ADP + GDP (R00332, EC 2.7.4.8). Catalysed by guanylate kinase: 124149519.
4) GDP <=> GTP. ATP + GDP <=> ADP + GTP (R00330, EC 2.7.4.6). Catalysed by nucleoside-diphosphate kinase: 124112757, 124117421, 124149625; adenylate/nucleoside-diphosphate kinase: 124138984.

## Guanine ribonucleotide degradation, GMP => Urate (module M00959, complete in this genome)
1) GMP => Guanosine. GMP + H2O <=> Guanosine + Orthophosphate (R01227, EC 3.1.3.5). Catalysed by 5'-nucleotidase: 124133970, 124139372, 124142363, 124143379; 5'-nucleotidase: 124138239, 124147353, 124147354, 124147355, 124147356, 124147357.
2) Guanosine <=> Guanine. Guanosine + Orthophosphate <=> Guanine + alpha-D-Ribose 1-phosphate (R02147, EC 2.4.2.1). Catalysed by purine-nucleoside phosphorylase: 124134620, 124140689; purine-nucleoside/S-methyl-5'-thioadenosine phosphorylase / adenosine deaminase: 124134054, 124134056.
3) Guanine => Xanthine. Guanine + H2O <=> Xanthine + Ammonia (R01676, EC 3.5.4.3). Catalysed by guanine deaminase: 124111163, 124123175.
4) Xanthine => Urate. Reaction R02103 (124121495, 124123849, 124123859, 124131799, 124131800, 124131803, 124138159, 124138160, 124138161, 124138163, 124138164, 124138211, 124138597, 124142279, 124142280, 124145701, 124146369, 125371665), as in step 7 of module M00958. Alternatively: Reaction R02107 (124121495, 124123849, 124123859, 124131799, 124131800, 124131803, 124138159, 124138160, 124138161, 124138163, 124138164, 124138211, 124138597, 124142279, 124142280, 124145701, 124146369, 125371665), as in step 7 of module M00958.

## Deoxyribonucleotide biosynthesis, ADP/GDP/CDP/UDP => dATP/dGTP/dCTP/dUTP (module M00053, complete in this genome)
1) ADP => dADP. dADP + Thioredoxin disulfide + H2O <=> Thioredoxin + ADP (R02017, EC 1.17.4.1). Catalysed by ribonucleoside-diphosphate reductase subunit M1: 124117498; ribonucleoside-diphosphate reductase subunit M2: 124138818.
2) dADP <=> dATP. ATP + dADP <=> ADP + dATP (R01137, EC 2.7.4.6). Catalysed by nucleoside-diphosphate kinase: 124112757, 124117421, 124149625; adenylate/nucleoside-diphosphate kinase: 124138984.
3) New starting compound: GDP => dGDP. dGDP + Thioredoxin disulfide + H2O <=> GDP + Thioredoxin (R02019, EC 1.17.4.1). Catalysed by ribonucleoside-diphosphate reductase subunit M1: 124117498; ribonucleoside-diphosphate reductase subunit M2: 124138818.
4) dGDP <=> dGTP. ATP + dGDP <=> ADP + dGTP (R01857, EC 2.7.4.6). Catalysed by nucleoside-diphosphate kinase: 124112757, 124117421, 124149625; adenylate/nucleoside-diphosphate kinase: 124138984.
5) New starting compound: CDP => dCDP. dCDP + Thioredoxin disulfide + H2O <=> Thioredoxin + CDP (R02024, EC 1.17.4.1). Catalysed by ribonucleoside-diphosphate reductase subunit M1: 124117498; ribonucleoside-diphosphate reductase subunit M2: 124138818.
6) dCDP => dCTP. ATP + dCDP <=> ADP + dCTP (R02326, EC 2.7.4.6). Catalysed by nucleoside-diphosphate kinase: 124112757, 124117421, 124149625; adenylate/nucleoside-diphosphate kinase: 124138984.
7) New starting compound: UDP => dUDP. dUDP + Thioredoxin disulfide + H2O <=> Thioredoxin + UDP (R02018, EC 1.17.4.1). Catalysed by ribonucleoside-diphosphate reductase subunit M1: 124117498; ribonucleoside-diphosphate reductase subunit M2: 124138818.
8) dUDP => dUTP. ATP + dUDP <=> ADP + dUTP (R02331, EC 2.7.4.6). Catalysed by nucleoside-diphosphate kinase: 124112757, 124117421, 124149625; adenylate/nucleoside-diphosphate kinase: 124138984.

## Further reactions
- 5-Hydroxyisourate => 5-Hydroxy-2-oxo-4-ureido-2,5-dihydro-1H-imidazole-5-carboxylate. 5-Hydroxyisourate + H2O <=> 5-Hydroxy-2-oxo-4-ureido-2,5-dihydro-1H-imidazole-5-carboxylate (R06601, EC 3.5.2.17). Catalysed by 5-hydroxyisourate hydrolase: 124139679.
- D-Ribose 5-phosphate => 5-Phospho-alpha-D-ribose 1-diphosphate. ATP + D-Ribose 5-phosphate <=> AMP + 5-Phospho-alpha-D-ribose 1-diphosphate (R01049, EC 2.7.6.1). Catalysed by ribose-phosphate pyrophosphokinase: 124146978.
- Hypoxanthine => IMP. IMP + Diphosphate <=> Hypoxanthine + 5-Phospho-alpha-D-ribose 1-diphosphate (R01132, EC 2.4.2.8). Catalysed by hypoxanthine phosphoribosyltransferase: 124145350.
- Adenine <=> Deoxyadenosine. Deoxyadenosine + Orthophosphate <=> Adenine + 2-Deoxy-D-ribose 1-phosphate (R02557, EC 2.4.2.1). Catalysed by purine-nucleoside phosphorylase: 124134620, 124140689.
- dAMP <=> dADP. ATP + dAMP <=> ADP + dADP (R01547, EC 2.7.4.3). Catalysed by adenylate kinase: 124115740, 124124370, 124149138; adenylate kinase: 124136940; adenylate/nucleoside-diphosphate kinase: 124138984.
- dAMP <=> Deoxyadenosine. dAMP + H2O <=> Deoxyadenosine + Orthophosphate (R02088, EC 3.1.3.5, 3.1.3.89). Catalysed by 5'-nucleotidase: 124133970, 124139372, 124142363, 124143379; 5'-deoxynucleotidase: 124124464; 5'-nucleotidase: 124138239, 124147353, 124147354, 124147355, 124147356, 124147357.
- Deoxyadenosine => Deoxyinosine. Deoxyadenosine + H2O <=> Deoxyinosine + Ammonia (R02556, EC 3.5.4.4). Catalysed by adenosine deaminase: 124124176; adenosine deaminase CECR1: 124113468, 124113469, 124142573.
- Deoxyinosine <=> Hypoxanthine. Deoxyinosine + Orthophosphate <=> Hypoxanthine + 2-Deoxy-D-ribose 1-phosphate (R02748, EC 2.4.2.1). Catalysed by purine-nucleoside phosphorylase: 124134620, 124140689.
- Adenine => 8-Hydroxyadenine. Adenine + NAD+ + H2O <=> 8-Hydroxyadenine + NADH + H+ (R12987, EC 1.17.1.4). Catalysed by xanthine dehydrogenase/oxidase: 124121495, 124123849, 124123859, 124131799, 124131800, 124131803, 124138159, 124138160, 124138161, 124138163, 124138164, 124138211, 124138597, 124142279, 124142280, 124145701, 124146369, 125371665.
- 8-Hydroxyadenine => 2,8-Dihydroxyadenine. 8-Hydroxyadenine + NAD+ + H2O <=> 2,8-Dihydroxyadenine + NADH + H+ (R12988, EC 1.17.1.4). Catalysed by xanthine dehydrogenase/oxidase: 124121495, 124123849, 124123859, 124131799, 124131800, 124131803, 124138159, 124138160, 124138161, 124138163, 124138164, 124138211, 124138597, 124142279, 124142280, 124145701, 124146369, 125371665.
- 8-Hydroxyadenine => 2,8-Dihydroxyadenine. 8-Hydroxyadenine + H2O + Oxygen <=> 2,8-Dihydroxyadenine + Hydrogen peroxide (R12990, EC 1.17.3.2). Catalysed by xanthine dehydrogenase/oxidase: 124121495, 124123849, 124123859, 124131799, 124131800, 124131803, 124138159, 124138160, 124138161, 124138163, 124138164, 124138211, 124138597, 124142279, 124142280, 124145701, 124146369, 125371665.
- Adenine => 8-Hydroxyadenine. Adenine + H2O + Oxygen <=> 8-Hydroxyadenine + Hydrogen peroxide (R12989, EC 1.17.3.2). Catalysed by xanthine dehydrogenase/oxidase: 124121495, 124123849, 124123859, 124131799, 124131800, 124131803, 124138159, 124138160, 124138161, 124138163, 124138164, 124138211, 124138597, 124142279, 124142280, 124145701, 124146369, 125371665.
- Adenosine <=> AMP. ATP + Adenosine <=> ADP + AMP (R00185, EC 2.7.1.20). Catalysed by adenosine kinase: 124142730, 124145068.
- Adenosine <=> Adenine. Adenosine + Orthophosphate <=> Adenine + alpha-D-Ribose 1-phosphate (R01561, EC 2.4.2.1). Catalysed by purine-nucleoside phosphorylase: 124134620, 124140689; purine-nucleoside/S-methyl-5'-thioadenosine phosphorylase / adenosine deaminase: 124134054, 124134056.
- Xanthine => Xanthosine 5'-phosphate. Xanthosine 5'-phosphate + Diphosphate <=> Xanthine + 5-Phospho-alpha-D-ribose 1-diphosphate (R02142, EC 2.4.2.8). Catalysed by hypoxanthine phosphoribosyltransferase: 124145350.
- Xanthosine 5'-phosphate => Xanthosine. Xanthosine 5'-phosphate + H2O <=> Xanthosine + Orthophosphate (R02719, EC 3.1.3.5). Catalysed by 5'-nucleotidase: 124133970, 124139372, 124142363, 124143379; 5'-nucleotidase: 124138239, 124147353, 124147354, 124147355, 124147356, 124147357.
- Xanthosine <=> Xanthine. Xanthosine + Orthophosphate <=> Xanthine + alpha-D-Ribose 1-phosphate (R02297, EC 2.4.2.1). Catalysed by purine-nucleoside phosphorylase: 124134620, 124140689.
- ADP => AMP. ADP + H2O <=> AMP + Orthophosphate (R00122, EC 3.6.1.5). Catalysed by apyrase: 124116889.
- P1,P4-Bis(5'-adenosyl)tetraphosphate => ATP. P1,P4-Bis(5'-adenosyl)tetraphosphate + H2O <=> ATP + AMP (R00184, EC 3.6.1.17). Catalysed by bis(5'-nucleosidyl)-tetraphosphatase: 124117455.
- ATP => ADP. ATP + H2O <=> ADP + Orthophosphate (R00086, EC 3.6.1.15, 3.6.1.5). Catalysed by apyrase: 124116889; nucleoside-triphosphatase: 124145864.
- ATP => 3',5'-Cyclic AMP. ATP <=> 3',5'-Cyclic AMP + Diphosphate (R00089, EC 4.6.1.1). Catalysed by adenylate cyclase 1: 124125393; adenylate cyclase 2: 124135295; adenylate cyclase 3: 124147700; adenylate cyclase 5: 124151151; adenylate cyclase 9: 124139610; adenylate cyclase 10: 124123906.
- 3',5'-Cyclic AMP => AMP. 3',5'-Cyclic AMP + H2O <=> AMP (R00191, EC 3.1.4.17, 3.1.4.53). Catalysed by cAMP-specific phosphodiesterase 4: 124147601; dual 3',5'-cyclic-AMP and -GMP phosphodiesterase 11: 124125448, 124134703; calcium/calmodulin-dependent 3',5'-cyclic nucleotide phosphodiesterase: 124152156; cGMP-dependent 3',5'-cyclic phosphodiesterase: 124115009; high affinity cAMP-specific 3',5'-cyclic phosphodiesterase 7: 124143327; high affinity cAMP-specific and IBMX-insensitive 3',5'-cyclic phosphodiesterase 8: 124150117; cAMP and cAMP-inhibited cGMP 3',5'-cyclic phosphodiesterase 10: 124134537, 124141422; cGMP-inhibited 3',5'-cyclic phosphodiesterase A: 124115246.
- GMP => IMP. IMP + Ammonia + NADP+ <=> GMP + NADPH + H+ (R01134, EC 1.7.1.7). Catalysed by GMP reductase: 124149354.
- Guanine => GMP. GMP + Diphosphate <=> Guanine + 5-Phospho-alpha-D-ribose 1-diphosphate (R01229, EC 2.4.2.8). Catalysed by hypoxanthine phosphoribosyltransferase: 124145350.
- GDP => GMP. GDP + H2O <=> GMP + Orthophosphate (R00328, EC 3.6.1.5, 3.6.1.6). Catalysed by apyrase: 124116889; ectonucleoside triphosphate diphosphohydrolase 5/6: 124145971; soluble calcium-activated nucleotidase 1: 124144565; ectonucleoside triphosphate diphosphohydrolase 4: 124117433.
- dGTP => dGMP. dGTP + H2O <=> dGMP + Diphosphate (R01855, EC 3.6.1.-). Catalysed by XTP/dITP diphosphohydrolase: 124120495.
- dGMP <=> Deoxyguanosine. dGMP + H2O <=> Deoxyguanosine + Orthophosphate (R01968, EC 3.1.3.5, 3.1.3.89). Catalysed by 5'-nucleotidase: 124133970, 124139372, 124142363, 124143379; 5'-deoxynucleotidase: 124124464; 5'-nucleotidase: 124138239, 124147353, 124147354, 124147355, 124147356, 124147357.
- dGMP <=> dGDP. ATP + dGMP <=> ADP + dGDP (R02090, EC 2.7.4.8). Catalysed by guanylate kinase: 124149519.
- N6-Succino-2-amino-2'-deoxyadenylate => dZMP. N6-Succino-2-amino-2'-deoxyadenylate <=> dZMP + Fumarate (R12851, EC 4.3.2.2). Catalysed by adenylosuccinate lyase: 124132355.
- dZMP => dZDP. dZMP + ATP <=> dZDP + ADP (R12852, EC 2.7.4.8). Catalysed by guanylate kinase: 124149519.
- dZDP => dZTP. dZDP + ATP <=> dZTP + ADP (R12853, EC 2.7.4.6). Catalysed by nucleoside-diphosphate kinase: 124112757, 124117421, 124149625.
- Deoxyguanosine <=> Guanine. Deoxyguanosine + Orthophosphate <=> Guanine + 2-Deoxy-D-ribose 1-phosphate (R01969, EC 2.4.2.1). Catalysed by purine-nucleoside phosphorylase: 124134620, 124140689.
- GTP => GDP. GTP + H2O <=> GDP + Orthophosphate (R00335, EC 3.6.1.5). Catalysed by apyrase: 124116889.
- Guanosine 3',5'-bis(diphosphate) <=> GDP. Guanosine 3',5'-bis(diphosphate) + H2O <=> GDP + Diphosphate (R00336, EC 3.1.7.2). Catalysed by guanosine-3',5'-bis(diphosphate) 3'-pyrophosphohydrolase: 124128024.
- GTP => 3',5'-Cyclic GMP. GTP <=> 3',5'-Cyclic GMP + Diphosphate (R00434, EC 4.6.1.1, 4.6.1.2). Catalysed by guanylate cyclase, other: 124120074, 124138174; adenylate cyclase 1: 124125393; adenylate cyclase 2: 124135295; adenylate cyclase 3: 124147700; adenylate cyclase 5: 124151151; adenylate cyclase 9: 124139610; adenylate cyclase 10: 124123906; guanylate cyclase soluble subunit alpha: 124144457; guanylate cyclase soluble subunit beta: 124144455, 124151775, 124151776; guanylate cyclase 2F: 124151459; atrial natriuretic peptide receptor 1: 124114600, 124115049, 124115227, 124115228, 124126169, 124134749, 124135298, 124135396, 124135588, 124136918, 124143341, 124145742, 124146913, 124152597; atrial natriuretic peptide receptor 2: 124134290, 124141955, 124149776, 124149802.
- 3',5'-Cyclic GMP => GMP. 3',5'-Cyclic GMP + H2O <=> GMP (R01234, EC 3.1.4.17, 3.1.4.35). Catalysed by dual 3',5'-cyclic-AMP and -GMP phosphodiesterase 11: 124125448, 124134703; calcium/calmodulin-dependent 3',5'-cyclic nucleotide phosphodiesterase: 124152156; retinal rod rhodopsin-sensitive cGMP 3',5'-cyclic phosphodiesterase subunit delta: 124144425; high affinity cGMP-specific 3',5'-cyclic phosphodiesterase 9: 124112809, 124113965; cGMP-specific 3',5'-cyclic phosphodiesterase, invertebrate: 124145353, 124145697; cGMP-dependent 3',5'-cyclic phosphodiesterase: 124115009; cAMP and cAMP-inhibited cGMP 3',5'-cyclic phosphodiesterase 10: 124134537, 124141422; cGMP-inhibited 3',5'-cyclic phosphodiesterase A: 124115246.
- GTP => P1,P4-Bis(5'-guanosyl) tetraphosphate. P1,P4-Bis(5'-guanosyl) tetraphosphate + H2O <=> GTP + GMP (R01232, EC 3.6.1.17). Catalysed by bis(5'-nucleosidyl)-tetraphosphatase: 124117455.
- ITP => IDP. ITP + H2O <=> IDP + Orthophosphate (R00719, EC 3.6.1.5). Catalysed by apyrase: 124116889.
- IDP <=> ITP. ATP + IDP <=> ADP + ITP (R00722, EC 2.7.4.6). Catalysed by nucleoside-diphosphate kinase: 124112757, 124117421, 124149625; adenylate/nucleoside-diphosphate kinase: 124138984.
- ITP => IMP. ITP + H2O <=> IMP + Diphosphate (R00720, EC 3.6.1.66). Catalysed by XTP/dITP diphosphohydrolase: 124120495.
- IDP => IMP. IDP + H2O <=> IMP + Orthophosphate (R00961, EC 3.6.1.5, 3.6.1.6, 3.6.1.64). Catalysed by apyrase: 124116889; ectonucleoside triphosphate diphosphohydrolase 5/6: 124145971; soluble calcium-activated nucleotidase 1: 124144565; ectonucleoside triphosphate diphosphohydrolase 4: 124117433; U8 snoRNA-decapping enzyme: 124145872.
- ADP-ribose => D-Ribose 5-phosphate. ADP-ribose + H2O <=> AMP + D-Ribose 5-phosphate (R01054, EC 3.6.1.13, 3.6.1.53). Catalysed by manganese-dependent ADP-ribose/CDP-alcohol diphosphatase: 124142692; ADP-ribose diphosphatase / 8-oxo-dGDP phosphatase / ADP-D-ribose pyrophosphorylase: 124136284; ADP-ribose diphosphatase: 124111502.
- alpha-D-Ribose 1-phosphate <=> D-Ribose 5-phosphate (R01057, EC 5.4.2.2, 5.4.2.7). Catalysed by phosphoglucomutase: 124134623; phosphoglucomutase / phosphopentomutase: 124144194, 124144195, 124144196, 125376214.
- P1,P4-Bis(5'-xanthosyl) tetraphosphate => XTP. P1,P4-Bis(5'-xanthosyl) tetraphosphate + H2O <=> XTP + Xanthosine 5'-phosphate (R02805, EC 3.6.1.17). Catalysed by bis(5'-nucleosidyl)-tetraphosphatase: 124117455.
- XTP => Xanthosine 5'-phosphate. XTP + H2O <=> Xanthosine 5'-phosphate + Diphosphate (R02720, EC 3.6.1.66). Catalysed by XTP/dITP diphosphohydrolase: 124120495.
- dIDP <=> dITP. ATP + dIDP <=> ADP + dITP (R03530, EC 2.7.4.6). Catalysed by nucleoside-diphosphate kinase: 124112757, 124117421, 124149625; adenylate/nucleoside-diphosphate kinase: 124138984.
- dITP => 2'-Deoxyinosine 5'-phosphate. dITP + H2O <=> 2'-Deoxyinosine 5'-phosphate + Diphosphate (R03531, EC 3.6.1.66). Catalysed by XTP/dITP diphosphohydrolase: 124120495.
- dIDP => 2'-Deoxyinosine 5'-phosphate. dIDP + H2O <=> 2'-Deoxyinosine 5'-phosphate + Orthophosphate (R10235, EC 3.6.1.64). Catalysed by U8 snoRNA-decapping enzyme: 124145872.
- Sulfate => Adenylyl sulfate. ATP + Sulfate <=> Diphosphate + Adenylyl sulfate (R00529, EC 2.7.7.4). Catalysed by 3'-phosphoadenosine 5'-phosphosulfate synthase: 124132177.
- Adenylyl sulfate => 3'-Phosphoadenylyl sulfate. ATP + Adenylyl sulfate <=> ADP + 3'-Phosphoadenylyl sulfate (R00509, EC 2.7.1.25). Catalysed by 3'-phosphoadenosine 5'-phosphosulfate synthase: 124132177.

## Modules complete in this genome
- De novo purine biosynthesis, PRPP + glutamine => IMP (M00048)
- Adenine ribonucleotide biosynthesis, IMP => ADP,ATP (M00049)
- Guanine ribonucleotide biosynthesis, IMP => GDP,GTP (M00050)
- Deoxyribonucleotide biosynthesis, ADP/GDP/CDP/UDP => dATP/dGTP/dCTP/dUTP (M00053)
- PRPP biosynthesis, ribose-5P => PRPP (M00005)
- Guanine ribonucleotide degradation, GMP => Urate (M00959)
- Adenine ribonucleotide degradation, AMP => Urate (M00958)
